Organism: Zea mays Ki11
Source: MaizeGDB_E2P2_Ki11 E2P2 pathway table (computationally predicted pathway/genome database)

Reactions in order:
1. fumarate + H2O <=> (S)-malate (EC 4.2.1.2)
   enzyme: fumarate hydratase, encoded by Zm00030ab016410, Zm00030ab165940
   follows step 13
2. a 2,3,4-saturated fatty acid + coenzyme A + ATP => a 2,3,4-saturated fatty acyl CoA + diphosphate + AMP (EC 6.2.1)
   no enzyme is linked to this step in the database
3. a 2,3,4-saturated fatty acyl CoA + dioxygen => a (2E)-2-enoyl-CoA + hydrogen peroxide (EC 1.3.3.6)
   enzyme: acyl-CoA oxidase, encoded by Zm00030ab082930, Zm00030ab123410, Zm00030ab147810, Zm00030ab167290, Zm00030ab170080, Zm00030ab261560, Zm00030ab269810, Zm00030ab282730, Zm00030ab378740, Zm00030ab382570
4. a (2E)-2-enoyl-CoA + H2O <=> a 2,3,4-saturated (3S)-3-hydroxyacyl-CoA (EC 4.2.1.17)
   enzyme: enoyl-CoA hydratase, encoded by Zm00030ab022930, Zm00030ab204730, Zm00030ab238900, Zm00030ab238910, Zm00030ab238920, Zm00030ab251020, Zm00030ab251030, Zm00030ab286540, Zm00030ab320420, Zm00030ab342910, Zm00030ab413130
5. a 2,3,4-saturated (3S)-3-hydroxyacyl-CoA + NAD+ <=> a 2,3,4-saturated 3-oxoacyl-CoA + NADH + H+ (EC 1.1.1.35)
   enzyme: 3-hydroxyacyl-CoA dehydrogenase, encoded by Zm00030ab204730, Zm00030ab238900, Zm00030ab238910, Zm00030ab238920, Zm00030ab286540, Zm00030ab342910, Zm00030ab371750
6. a 2,3,4-saturated 3-oxoacyl-CoA + coenzyme A => a 2,3,4-saturated fatty acyl CoA + acetyl-CoA (EC 2.3.1.16)
   enzyme: acetyl-CoA C-acyltransferase, encoded by Zm00030ab175630, Zm00030ab223550, Zm00030ab232270, Zm00030ab260780, Zm00030ab283940, Zm00030ab335330
7. acetyl-CoA + H2O + oxaloacetate => citrate + coenzyme A + H+ (EC 2.3.3.3, 2.3.3.16, 2.3.3.1)
   enzyme: citrate (Re)-synthase, encoded by Zm00030ab207400, Zm00030ab207410, Zm00030ab238450, Zm00030ab240810
   follows step 12
8. citrate <=> cis-aconitate + H2O (EC 4.2.1.3)
   no enzyme is linked to this step in the database
9. cis-aconitate + H2O <=> D-threo-isocitrate (EC 4.2.1.3)
   no enzyme is linked to this step in the database
10. D-threo-isocitrate => glyoxylate + succinate (EC 4.1.3.1)
   enzyme: isocitrate lyase, encoded by Zm00030ab325340
11. acetyl-CoA + H2O + glyoxylate => H+ + (S)-malate + coenzyme A (EC 2.3.3.9)
   enzyme: malate synthase, encoded by Zm00030ab078850
12. (S)-malate + NAD+ <=> oxaloacetate + NADH + H+ (EC 1.1.1.37)
   enzyme: (S)-malate dehydrogenase (NAD(+), oxaloacetate-forming), encoded by Zm00030ab041310, Zm00030ab045700, Zm00030ab052970, Zm00030ab059010, Zm00030ab060780, Zm00030ab074160, Zm00030ab134500, Zm00030ab158360, Zm00030ab179990, Zm00030ab189180, Zm00030ab223060, Zm00030ab263740, Zm00030ab292160, Zm00030ab297590, Zm00030ab305600, Zm00030ab330460, Zm00030ab346560
13. an electron-transfer quinone + succinate [in] <=> an electron-transfer quinol + fumarate [in] (EC 1.3.5.1; location: inner membrane (sensu Gram-negative Bacteria))
   enzyme: succinate dehydrogenase, encoded by Zm00030ab044720, Zm00030ab072060, Zm00030ab098620, Zm00030ab117930, Zm00030ab153650, Zm00030ab173770, Zm00030ab215470, Zm00030ab220280, Zm00030ab222510, Zm00030ab230600, Zm00030ab263270, Zm00030ab291820, Zm00030ab292030, Zm00030ab294670, Zm00030ab300410, Zm00030ab317450, Zm00030ab340150, Zm00030ab426520
   follows step 10
14. oxaloacetate + ATP <=> CO2 + phosphoenolpyruvate + ADP (EC 4.1.1.49)
   enzyme: phosphoenolpyruvate carboxykinase (ATP), encoded by Zm00030ab011310, Zm00030ab081690, Zm00030ab114270, Zm00030ab202690, Zm00030ab260130, Zm00030ab335510, Zm00030ab344030, Zm00030ab401030, Zm00030ab433870
   follows step 12

Genes (80): Zm00030ab016410, Zm00030ab165940, Zm00030ab082930, Zm00030ab123410, Zm00030ab147810, Zm00030ab167290, Zm00030ab170080, Zm00030ab261560, Zm00030ab269810, Zm00030ab282730, Zm00030ab378740, Zm00030ab382570, Zm00030ab022930, Zm00030ab204730, Zm00030ab238900, Zm00030ab238910, Zm00030ab238920, Zm00030ab251020, Zm00030ab251030, Zm00030ab286540, Zm00030ab320420, Zm00030ab342910, Zm00030ab413130, Zm00030ab371750, Zm00030ab175630, Zm00030ab223550, Zm00030ab232270, Zm00030ab260780, Zm00030ab283940, Zm00030ab335330, Zm00030ab207400, Zm00030ab207410, Zm00030ab238450, Zm00030ab240810, Zm00030ab325340, Zm00030ab078850, Zm00030ab041310, Zm00030ab045700, Zm00030ab052970, Zm00030ab059010, Zm00030ab060780, Zm00030ab074160, Zm00030ab134500, Zm00030ab158360, Zm00030ab179990, Zm00030ab189180, Zm00030ab223060, Zm00030ab263740, Zm00030ab292160, Zm00030ab297590, Zm00030ab305600, Zm00030ab330460, Zm00030ab346560, Zm00030ab044720, Zm00030ab072060, Zm00030ab098620, Zm00030ab117930, Zm00030ab153650, Zm00030ab173770, Zm00030ab215470, Zm00030ab220280, Zm00030ab222510, Zm00030ab230600, Zm00030ab263270, Zm00030ab291820, Zm00030ab292030, Zm00030ab294670, Zm00030ab300410, Zm00030ab317450, Zm00030ab340150, Zm00030ab426520, Zm00030ab011310, Zm00030ab081690, Zm00030ab114270, Zm00030ab202690, Zm00030ab260130, Zm00030ab335510, Zm00030ab344030, Zm00030ab401030, Zm00030ab433870

Pathway name: superpathway of glyoxylate cycle and fatty acid degradation

Identifier: PWY-561
Pathway class: Generation of Precursor Metabolites and Energy
Sub-pathways: glyoxylate cycle; fatty acid β-oxidation II (peroxisome)
Linked pathways: phosphoenolpyruvate -> gluconeogenesis I
Evidence in the reference record: computational

Summary (from the reference record of this pathway):
General Information: This superpathway links the conversion of fatty acids to carbohydrates. The conversion via glyoxylate cycle has been studied primarily in oil seed plants such as castor bean, peanut, sunflower, oilseed rape and the model plant Arabidopsis thaliana where lipids rather than carbohydrates are the major seed storage reserve. In this process fatty acids are converted to soluble carbohydrates, normally sucrose, which is subsequently translocated from lipid storage cells such as seed endosperm to growing seedlings. In some oilseed plants, such as Arabidopsis, which store lipids mainly in cotyledons of embryo instead of in endosperms, the conversion of lipids to sucrose for translocation is less significant. Some evidence suggests that stored lipids are involved in respiration by filling in the TCA cycle with intermediate products of the glyoxylate cycle [PMID 11173291]. At the onset of seed germination, lipids are broken down to fatty acids in the lipid bodies. The derived fatty acids then enter the glyoxysomes, which are specialized form of peroxisomes only present temporarily during seed germination. Within the glyoxysomes, fatty acids are broken down to Acetyl-CoA through fatty acid β-oxidation II (core pathway). Acetyl-CoA then enters the glyoxylate cycle. The net result of the glyoxylate cycle is the conversion of two molecules of acetyl-CoA to one succinate molecule. Succinate is believed to diffuse out of the glyoxysome and is converted to malate in the mitochondrion by sharing some same reactions of the TCA cycle. In the cytosol, malate is further converted to oxaloacetate and enters the gluconeogenesis pathway to produce glucose and ultimately sucrose.
